L-isoleucine biosynthesis in Methanothermobacter thermautotrophicus str. Delta H

Class: Amino-acid biosynthesis. Proteins placed by automatic annotation (unreviewed entries).

Sub-pathway: L-isoleucine from 2-oxobutanoate
Step 1 of 4: acetolactate synthase (EC 2.2.1.6). Genes: MTH_1444 (O27493)
  2 pyruvate + H(+) = (2S)-2-acetolactate + CO2 [RHEA:25249]
